# Flagellar assembly - Alteromonas algae
KEGG pathway aale02040
Organism: Alteromonas algae (Prokaryotes > Bacteria > other Gammaproteobacteria > Alteromonas)
The steps and any description are KEGG's general ones. This genome's genes are matched to them by orthology.
Only part of this genome's gene assignments is listed here.
Class: Cellular Processes > Cell motility

Genes:
  flgB (ACOJRU_04515): flagellar basal-body rod protein FlgB [K02387]
  flgC (ACOJRU_04520): flagellar basal-body rod protein FlgC [K02388]
  flgG (ACOJRU_04540): flagellar basal-body rod protein FlgG [K02392]
  flgH (ACOJRU_04545): flagellar L-ring protein FlgH [K02393]
  flgK (ACOJRU_04560): flagellar hook-associated protein 1 [K02396]
  flgM (ACOJRU_04495): negative regulator of flagellin synthesis FlgM [K02398]
  flhA (ACOJRU_04810): flagellar biosynthesis protein FlhA [K02400]
  flhB (ACOJRU_04805): flagellar biosynthesis protein FlhB [K02401]
  fliD (ACOJRU_04590): flagellar hook-associated protein 2 [K02407]
  fliE (ACOJRU_04735): flagellar hook-basal body complex protein FliE [K02408]
  fliF (ACOJRU_04740): flagellar M-ring protein FliF [K02409]
  fliI (ACOJRU_04755): flagellum-specific ATP synthase [K02412; EC 7.4.2.8]
  fliM (ACOJRU_04775): flagellar motor switch protein FliM [K02416]
  fliP (ACOJRU_04790): flagellar biosynthesis protein FliP [K02419]
  fliQ (ACOJRU_04795): flagellar biosynthesis protein FliQ [K02420]
  pomA (ACOJRU_11620): chemotaxis protein MotA [K02556]
  rpoD (ACOJRU_03020): RNA polymerase primary sigma factor [K03086]
  ACOJRU_04720: sigma-54 dependent transcriptional regulator [K10941]
